# Steroid degradation - Corallococcus coralloides
KEGG pathway ccx00984
Organism: Corallococcus coralloides (Prokaryotes > Bacteria > Myxococcota > Corallococcus)
Projected from a reference pathway through KEGG orthologs, so not all of it need apply to this organism.
Class: Metabolism > Xenobiotics biodegradation and metabolism

## Reactions
  Cholesterol => Cholest-4-en-3-one. Cholesterol + Oxygen <=> Cholest-4-en-3-one + Hydrogen peroxide (R01459, EC 1.1.3.6). Catalysed by cholesterol oxidase: choD (COCOR_01501), choD1 (COCOR_02334), COCOR_04317, COCOR_05798, COCOR_05799.
  3-[(3aS,4S,5R,7aS)-5-Hydroxy-7a-methyl-1-oxooctahydro-1H-inden-4-yl]-3-oxopropanoyl-CoA => Acetyl-CoA + (3aS,4S,5R,7aS)-5-Hydroxy-7a-methyl-1-oxooctahydro-1H-indene-4-carboxyl-CoA. 3-[(3aS,4S,5R,7aS)-5-Hydroxy-7a-methyl-1-oxooctahydro-1H-inden-4-yl]-3-oxopropanoyl-CoA + CoA <=> (3aS,4S,5R,7aS)-5-Hydroxy-7a-methyl-1-oxooctahydro-1H-indene-4-carboxyl-CoA + Acetyl-CoA (R13479, EC 2.3.1.16). Catalysed by acetyl-CoA acyltransferase: fadI (COCOR_02197), fadA2 (COCOR_02363).
  9-Carboxy-6-methyl-3,7-dioxononanoyl-CoA => Acetyl-CoA + 7-Carboxy-4-methyl-5-oxoheptanoyl-CoA. 9-Carboxy-6-methyl-3,7-dioxononanoyl-CoA + CoA <=> 7-Carboxy-4-methyl-5-oxoheptanoyl-CoA + Acetyl-CoA (R13483, EC 2.3.1.16). Catalysed by acetyl-CoA acyltransferase: fadI, fadA2.
  3,24-Dioxocholest-4-en-26-oyl-CoA => Propanoyl-CoA + 3-Oxochol-4-en-24-oyl-CoA. 3,24-Dioxocholest-4-en-26-oyl-CoA + CoA <=> 3-Oxochol-4-en-24-oyl-CoA + Propanoyl-CoA (R13467, EC 2.3.1.16). Catalysed by acetyl-CoA acyltransferase: fadI, fadA2.
  3,22-Dioxochol-4-en-24-oyl-CoA => Acetyl-CoA + 3-Oxopregnene-20-carboxyl-CoA. 3,22-Dioxochol-4-en-24-oyl-CoA + CoA <=> 3-Oxopregnene-20-carboxyl-CoA + Acetyl-CoA (R13471, EC 2.3.1.16). Catalysed by acetyl-CoA acyltransferase: fadI, fadA2.
